Organism: Actinidia chinensis
Source: MapMan bin assignment (PLAZA 5.0)

Genes assigned to this bin (4):
Actinidia18397, Actinidia39253, Actinidia11430, Actinidia34565

MapMan bin: Solute transport > porins > outer membrane porin (OEP37)
Identifier: 24.4.5
Parent bin: Solute transport > porins
